Pathway: One carbon pool by folate - Phaeoacremonium minimum
KEGG pathway tmn00670
Organism: Phaeoacremonium minimum (Eukaryotes > Fungi > Ascomycetes > Sordariomycetes)
Derived from the reference map by orthology, which does not show that the pathway is active here.
Class: Metabolism > Metabolism of cofactors and vitamins

[C1-unit interconversion, eukaryotes (module M00141, complete in this genome)]
1. Tetrahydrofolate <=> 5,10-Methylenetetrahydrofolate. 5,10-Methylenetetrahydrofolate + Glycine + H2O <=> Tetrahydrofolate + L-Serine (R00945, EC 2.1.2.1). Catalysed by glycine hydroxymethyltransferase: UCRPA7_5014.
2. 5,10-Methylenetetrahydrofolate <=> 5,10-Methenyltetrahydrofolate. 5,10-Methylenetetrahydrofolate + NADP+ <=> 5,10-Methenyltetrahydrofolate + NADPH (R01220, EC 1.5.1.5). Catalysed by methylenetetrahydrofolate dehydrogenase (NADP+) / methenyltetrahydrofolate cyclohydrolase / formyltetrahydrofolate synthetase: UCRPA7_1000. Alternatively: 5,10-Methylenetetrahydrofolate + NAD+ <=> 5,10-Methenyltetrahydrofolate + NADH (R01218, EC 1.5.1.15). Catalysed by methylenetetrahydrofolate dehydrogenase (NAD+): UCRPA7_6699.
3. 5,10-Methenyltetrahydrofolate <=> 10-Formyltetrahydrofolate. 5,10-Methenyltetrahydrofolate + H2O <=> 10-Formyltetrahydrofolate + H+ (R01655, EC 3.5.4.9). Catalysed by methylenetetrahydrofolate dehydrogenase (NADP+) / methenyltetrahydrofolate cyclohydrolase / formyltetrahydrofolate synthetase: UCRPA7_1000.
4. 10-Formyltetrahydrofolate <=> Tetrahydrofolate. Tetrahydrofolate + Formate + ATP <=> ADP + Orthophosphate + 10-Formyltetrahydrofolate (R00943, EC 6.3.4.3). Catalysed by methylenetetrahydrofolate dehydrogenase (NADP+) / methenyltetrahydrofolate cyclohydrolase / formyltetrahydrofolate synthetase: UCRPA7_1000.

[Methionine degradation (module M00035, complete in this genome)]
1. L-Methionine => S-Adenosyl-L-methionine. Orthophosphate + Diphosphate + S-Adenosyl-L-methionine <=> ATP + L-Methionine + H2O (R00177, EC 2.5.1.6). Catalysed by S-adenosylmethionine synthetase: UCRPA7_1079.
2. S-Adenosyl-L-methionine => S-Adenosyl-L-homocysteine. S-Adenosyl-L-methionine + DNA cytosine <=> S-Adenosyl-L-homocysteine + 5-Methylcytosine in DNA (R04858, EC 2.1.1.37). Catalysed by DNA (cytosine-5)-methyltransferase 1: UCRPA7_2479.
3. S-Adenosyl-L-homocysteine => L-Homocysteine. S-Adenosyl-L-homocysteine + H2O <=> Adenosine + L-Homocysteine (R00192, EC 3.13.2.1). Catalysed by adenosylhomocysteinase: UCRPA7_6292.
4. L-Serine + L-Homocysteine => L-Cystathionine. L-Serine + L-Homocysteine <=> L-Cystathionine + H2O (R01290, EC 4.2.1.22). Catalysed by cystathionine beta-synthase: UCRPA7_4763.

[Further reactions]
  L-Cystathionine => L-Cysteine. L-Cystathionine + H2O <=> L-Cysteine + Ammonia + 2-Oxobutanoate (R01001, EC 4.4.1.1). Catalysed by cystathionine gamma-lyase: UCRPA7_1083.
  Betaine aldehyde => Betaine. Betaine aldehyde + NAD+ + H2O <=> Betaine + NADH + 2 H+ (R02565, EC 1.2.1.8). Catalysed by betaine-aldehyde dehydrogenase: UCRPA7_5619.
  Betaine aldehyde => Betaine. Betaine aldehyde + NADP+ + H2O <=> Betaine + NADPH + 2 H+ (R02566, EC 1.2.1.8). Catalysed by betaine-aldehyde dehydrogenase: UCRPA7_5619.
  Tetrahydrofolate + N,N-Dimethylglycine => 5,10-Methylenetetrahydrofolate + Sarcosine. N,N-Dimethylglycine + Tetrahydrofolate + Oxygen <=> Sarcosine + 5,10-Methylenetetrahydrofolate + Hydrogen peroxide (R01564, EC 1.5.3.10). Catalysed by dimethylglycine oxidase: UCRPA7_1978.
  Tetrahydrofolate <=> 5,10-Methylenetetrahydrofolate. [Protein]-S8-aminomethyldihydrolipoyllysine + Tetrahydrofolate <=> Dihydrolipoylprotein + 5,10-Methylenetetrahydrofolate + Ammonia (R04125, EC 2.1.2.10). Catalysed by glycine cleavage system T protein (aminomethyltransferase): UCRPA7_6718.
  5,10-Methylenetetrahydrofolate => 5-Methyltetrahydrofolate. 5-Methyltetrahydrofolate + NADP+ <=> 5,10-Methylenetetrahydrofolate + NADPH + H+ (R01224, EC 1.5.1.53). Catalysed by methylenetetrahydrofolate reductase (NADPH): UCRPA7_3085, UCRPA7_6818.
  5,10-Methylenetetrahydrofolate <=> Dihydrofolate. dUMP + 5,10-Methylenetetrahydrofolate <=> Dihydrofolate + dTMP (R02101, EC 2.1.1.45). Catalysed by thymidylate synthase: UCRPA7_1118.
  Dihydrofolate <=> Tetrahydrofolate. Tetrahydrofolate + NAD+ <=> Dihydrofolate + NADH + H+ (R00936, EC 1.5.1.3). Catalysed by dihydrofolate reductase: UCRPA7_30.
  Dihydrofolate <=> Tetrahydrofolate. Tetrahydrofolate + NADP+ <=> Dihydrofolate + NADPH + H+ (R00939, EC 1.5.1.3). Catalysed by dihydrofolate reductase: UCRPA7_30.
  5,10-Methenyltetrahydrofolate => Folinic acid. Folinic acid <=> 5,10-Methenyltetrahydrofolate + H2O (R02300, EC 2.1.2.10). Catalysed by glycine cleavage system T protein (aminomethyltransferase): UCRPA7_6718.
  Folinic acid => 5,10-Methenyltetrahydrofolate. ATP + Folinic acid + H+ <=> ADP + Orthophosphate + 5,10-Methenyltetrahydrofolate (R02301, EC 6.3.3.2). Catalysed by 5-formyltetrahydrofolate cyclo-ligase: UCRPA7_1379.
  5,10-Methenyltetrahydrofolate => Tetrahydrofolate. 5'-Phosphoribosylglycinamide + 5,10-Methenyltetrahydrofolate + H2O <=> 5'-Phosphoribosyl-N-formylglycinamide + Tetrahydrofolate (R04326, EC 2.1.2.2). Catalysed by phosphoribosylglycinamide formyltransferase: UCRPA7_7620.
  10-Formyltetrahydrofolate => Tetrahydrofolate. 10-Formyltetrahydrofolate + H2O <=> Formate + Tetrahydrofolate (R00944, EC 3.5.1.10). Catalysed by formyltetrahydrofolate deformylase: UCRPA7_431.
  10-Formyltetrahydrofolate <=> Tetrahydrofolate. 10-Formyltetrahydrofolate + 5'-Phosphoribosylglycinamide <=> Tetrahydrofolate + 5'-Phosphoribosyl-N-formylglycinamide (R04325, EC 2.1.2.2). Catalysed by phosphoribosylglycinamide formyltransferase: UCRPA7_7620.
  10-Formyltetrahydrofolate <=> Tetrahydrofolate. 10-Formyltetrahydrofolate + 1-(5'-Phosphoribosyl)-5-amino-4-imidazolecarboxamide <=> Tetrahydrofolate + 1-(5'-Phosphoribosyl)-5-formamido-4-imidazolecarboxamide (R04560, EC 2.1.2.3). Catalysed by phosphoribosylaminoimidazolecarboxamide formyltransferase / IMP cyclohydrolase: UCRPA7_2418.
  Folate => Tetrahydrofolate. Tetrahydrofolate + 2 NAD+ <=> Folate + 2 NADH + 2 H+ (R00937, EC 1.5.1.3). Catalysed by dihydrofolate reductase: UCRPA7_30.
  Folate => Tetrahydrofolate. Tetrahydrofolate + 2 NADP+ <=> Folate + 2 NADPH + 2 H+ (R00940, EC 1.5.1.3). Catalysed by dihydrofolate reductase: UCRPA7_30.
  Folate <=> Dihydrofolate. Dihydrofolate + NAD+ <=> Folate + NADH + H+ (R02235, EC 1.5.1.3). Catalysed by dihydrofolate reductase: UCRPA7_30.
  Folate <=> Dihydrofolate. Dihydrofolate + NADP+ <=> Folate + NADPH + H+ (R02236, EC 1.5.1.3). Catalysed by dihydrofolate reductase: UCRPA7_30.

[Other genes on the map]
  UCRPA7_4822: putative glycine dehydrogenase protein [K00281; EC 1.4.4.2]
  UCRPA7_1946: putative dihydrolipoyl dehydrogenase protein [K00382; EC 1.8.1.4]
  UCRPA7_6979: putative glycine cleavage system h protein [K02437]

[Modules complete in this genome]
  Methionine degradation (M00035)
  C1-unit interconversion, eukaryotes (M00141)
  Cysteine biosynthesis, homocysteine + serine => cysteine (M00338)
  Glycine cleavage system (M00621)
